Pathway: Nucleotide excision repair - Thauera sinica
KEGG pathway thk03420
Organism: Thauera sinica (Prokaryotes > Bacteria > Betaproteobacteria > Thauera)
The steps and any description are KEGG's general ones. This genome's genes are matched to them by orthology.
Class: Genetic Information Processing > Replication and repair

Nucleotide excision repair (NER) is a mechanism to recognize and repair bulky DNA damage caused by compounds, environmental carcinogens, and exposure to UV-light. In humans hereditary defects in the NER pathway are linked to at least three diseases: xeroderma pigmentosum (XP), Cockayne syndrome (CS), and trichothiodystrophy (TTD). The repair of damaged DNA involves at least 30 polypeptides within two different sub-pathways of NER known as transcription-coupled repair (TCR-NER) and global genome repair (GGR-NER). TCR refers to the expedited repair of lesions located in the actively transcribed strand of genes by RNA polymerase II (RNAP II). In GGR-NER the first step of damage recognition involves XPC-hHR23B complex together with XPE complex (in prokaryotes, uvrAB complex). The following steps of GGR-NER and TCR-NER are similar.

Genes:
mfd (CCZ27_10030): transcription-repair coupling factor [K03723; EC 5.6.2.4]
CCZ27_14395: excinuclease ABC subunit A [K03701]
uvrA (CCZ27_20315): excinuclease ABC subunit A [K03701]
CCZ27_07150: excinuclease ABC subunit B [K03702]
uvrC (CCZ27_07320): excinuclease ABC subunit C [K03703]
CCZ27_03055: DNA helicase II [K03657; EC 5.6.2.4]
CCZ27_14915: ATP-dependent DNA helicase [K03657; EC 5.6.2.4]
CCZ27_21885: DNA polymerase I [K02335; EC 2.7.7.7]
ligA (CCZ27_08490): DNA ligase (NAD(+)) LigA [K01972; EC 6.5.1.2]
